AGORA2 Paeniclostridium sordellii SSCC33587: Transport, extracellular (part 2 of 2)
Organism: Paeniclostridium sordellii SSCC33587
147 reactions and 130 genes.
Reactions are grouped by the subsystem they have in other AGORA2 strains.

67. Transport of Glycylleucine by the Apical Pept1 Amino Acid Transporters (GLYLEUPEPT1tc)
   Glycylleucine [extracellular] + H+ [extracellular] → Glycylleucine [cytoplasm] + H+ [cytoplasm]
   Genes: Paeniclostridium_sordellii_SSCC33587__.RAST.CDS.2653 or Paeniclostridium_sordellii_SSCC33587__.RAST.CDS.1367 or Paeniclostridium_sordellii_SSCC33587__.RAST.CDS.2655 or Paeniclostridium_sordellii_SSCC33587__.RAST.CDS.2654 or Paeniclostridium_sordellii_SSCC33587__.RAST.CDS.1366 or Paeniclostridium_sordellii_SSCC33587__.RAST.CDS.538 or Paeniclostridium_sordellii_SSCC33587__.RAST.CDS.1644 or Paeniclostridium_sordellii_SSCC33587__.RAST.CDS.2659 or Paeniclostridium_sordellii_SSCC33587__.RAST.CDS.3223 or Paeniclostridium_sordellii_SSCC33587__.RAST.CDS.2658 or Paeniclostridium_sordellii_SSCC33587__.RAST.CDS.533 or Paeniclostridium_sordellii_SSCC33587__.RAST.CDS.1259

68. Glycyl-L-methionine transport via ABC system (GLYMETabc)
   ATP [cytoplasm] + Glycyl-L-methionine [extracellular] + H2O [cytoplasm] → ADP [cytoplasm] + Glycyl-L-methionine [cytoplasm] + H+ [cytoplasm] + phosphate [cytoplasm]
   Genes: Paeniclostridium_sordellii_SSCC33587__.RAST.CDS.2653 or Paeniclostridium_sordellii_SSCC33587__.RAST.CDS.1367 or Paeniclostridium_sordellii_SSCC33587__.RAST.CDS.2655 or Paeniclostridium_sordellii_SSCC33587__.RAST.CDS.2654 or Paeniclostridium_sordellii_SSCC33587__.RAST.CDS.1366 or Paeniclostridium_sordellii_SSCC33587__.RAST.CDS.2659 or Paeniclostridium_sordellii_SSCC33587__.RAST.CDS.3223 or Paeniclostridium_sordellii_SSCC33587__.RAST.CDS.533 or Paeniclostridium_sordellii_SSCC33587__.RAST.CDS.2658 or Paeniclostridium_sordellii_SSCC33587__.RAST.CDS.1644 or Paeniclostridium_sordellii_SSCC33587__.RAST.CDS.538 or Paeniclostridium_sordellii_SSCC33587__.RAST.CDS.1259

69. Glycyl-L-phenylalanine transport via ABC system (GLYPHEabc)
   ATP [cytoplasm] + Glycylphenylalanine [extracellular] + H2O [cytoplasm] → ADP [cytoplasm] + Glycylphenylalanine [cytoplasm] + H+ [cytoplasm] + phosphate [cytoplasm]
   Genes: Paeniclostridium_sordellii_SSCC33587__.RAST.CDS.1367 or Paeniclostridium_sordellii_SSCC33587__.RAST.CDS.2653 or Paeniclostridium_sordellii_SSCC33587__.RAST.CDS.2655 or Paeniclostridium_sordellii_SSCC33587__.RAST.CDS.2654 or Paeniclostridium_sordellii_SSCC33587__.RAST.CDS.1366 or Paeniclostridium_sordellii_SSCC33587__.RAST.CDS.538 or Paeniclostridium_sordellii_SSCC33587__.RAST.CDS.2659 or Paeniclostridium_sordellii_SSCC33587__.RAST.CDS.3223 or Paeniclostridium_sordellii_SSCC33587__.RAST.CDS.533 or Paeniclostridium_sordellii_SSCC33587__.RAST.CDS.2658 or Paeniclostridium_sordellii_SSCC33587__.RAST.CDS.1644 or Paeniclostridium_sordellii_SSCC33587__.RAST.CDS.1259

70. Glycyl-L-proline transport via ABC system (GLYPROabc)
   ATP [cytoplasm] + Glycylproline [extracellular] + H2O [cytoplasm] → ADP [cytoplasm] + Glycylproline [cytoplasm] + H+ [cytoplasm] + phosphate [cytoplasm]
   Genes: Paeniclostridium_sordellii_SSCC33587__.RAST.CDS.1367 or Paeniclostridium_sordellii_SSCC33587__.RAST.CDS.2653 or Paeniclostridium_sordellii_SSCC33587__.RAST.CDS.2655 or Paeniclostridium_sordellii_SSCC33587__.RAST.CDS.2654 or Paeniclostridium_sordellii_SSCC33587__.RAST.CDS.1366 or Paeniclostridium_sordellii_SSCC33587__.RAST.CDS.1644 or Paeniclostridium_sordellii_SSCC33587__.RAST.CDS.3223 or Paeniclostridium_sordellii_SSCC33587__.RAST.CDS.533 or Paeniclostridium_sordellii_SSCC33587__.RAST.CDS.2659 or Paeniclostridium_sordellii_SSCC33587__.RAST.CDS.2658 or Paeniclostridium_sordellii_SSCC33587__.RAST.CDS.538 or Paeniclostridium_sordellii_SSCC33587__.RAST.CDS.1259

71. Glycyl-L-tyrosine transport via ABC system (GLYTYRabc)
   ATP [cytoplasm] + Glycyl-L-tyrosine [extracellular] + H2O [cytoplasm] → ADP [cytoplasm] + Glycyl-L-tyrosine [cytoplasm] + H+ [cytoplasm] + phosphate [cytoplasm]
   Genes: Paeniclostridium_sordellii_SSCC33587__.RAST.CDS.1367 or Paeniclostridium_sordellii_SSCC33587__.RAST.CDS.2653 or Paeniclostridium_sordellii_SSCC33587__.RAST.CDS.2655 or Paeniclostridium_sordellii_SSCC33587__.RAST.CDS.2654 or Paeniclostridium_sordellii_SSCC33587__.RAST.CDS.1366 or Paeniclostridium_sordellii_SSCC33587__.RAST.CDS.1644 or Paeniclostridium_sordellii_SSCC33587__.RAST.CDS.2658 or Paeniclostridium_sordellii_SSCC33587__.RAST.CDS.3223 or Paeniclostridium_sordellii_SSCC33587__.RAST.CDS.2659 or Paeniclostridium_sordellii_SSCC33587__.RAST.CDS.533 or Paeniclostridium_sordellii_SSCC33587__.RAST.CDS.538 or Paeniclostridium_sordellii_SSCC33587__.RAST.CDS.1259

72. glycine reversible transport via sodium symport (GLYt4r)
   Glycine [extracellular] + Sodium [extracellular] ⇌ Glycine [cytoplasm] + Sodium [cytoplasm]
   Genes: Paeniclostridium_sordellii_SSCC33587__.RAST.CDS.444 or Paeniclostridium_sordellii_SSCC33587__.RAST.CDS.1727

73. H2O Transport via Diffusion (H2Ot)
   H2O [extracellular] ⇌ H2O [cytoplasm]

74. hydrogen transport (H2td)
   Hydrogen [cytoplasm] ⇌ Hydrogen [extracellular]

75. Heme transport via ABC system (HEMEti), EC 3.6.3.41
   ATP [cytoplasm] + H2O [cytoplasm] + Protoheme [extracellular] → ADP [cytoplasm] + H+ [cytoplasm] + Protoheme [cytoplasm] + phosphate [cytoplasm]

76. hexanesulfonate transport via ABC system (HEXSabc)
   ATP [cytoplasm] + H2O [cytoplasm] + hexanesulfonate [extracellular] → ADP [cytoplasm] + H+ [cytoplasm] + hexanesulfonate [cytoplasm] + phosphate [cytoplasm]
   Genes: Paeniclostridium_sordellii_SSCC33587__.RAST.CDS.22 and Paeniclostridium_sordellii_SSCC33587__.RAST.CDS.2227 and unknown gene

77. Mercury (Hg+2) ABC transporter (HG2abc)
   ATP [cytoplasm] + H2O [cytoplasm] + Hg2+ [cytoplasm] → ADP [cytoplasm] + H+ [cytoplasm] + Hg2+ [extracellular] + phosphate [cytoplasm]
   Genes: Paeniclostridium_sordellii_SSCC33587__.RAST.CDS.2606 or Paeniclostridium_sordellii_SSCC33587__.RAST.CDS.3130 or Paeniclostridium_sordellii_SSCC33587__.RAST.CDS.1465 or Paeniclostridium_sordellii_SSCC33587__.RAST.CDS.3276

78. L-histidine reversible transport via proton symport (HISt2r)
   H+ [extracellular] + L-histidine [extracellular] ⇌ H+ [cytoplasm] + L-histidine [cytoplasm]

79. Hypoxanthine transport irreversible (HYXNti)
   Hypoxanthine [extracellular] → Hypoxanthine [cytoplasm]
   Genes: Paeniclostridium_sordellii_SSCC33587__.RAST.CDS.2446 or Paeniclostridium_sordellii_SSCC33587__.RAST.CDS.3079 or Paeniclostridium_sordellii_SSCC33587__.RAST.CDS.3077

80. L-isoleucine reversible transport via proton symport (ILEt2r)
   H+ [extracellular] + L-isoleucine [extracellular] ⇌ H+ [cytoplasm] + L-isoleucine [cytoplasm]
   Genes: Paeniclostridium_sordellii_SSCC33587__.RAST.CDS.1297 or Paeniclostridium_sordellii_SSCC33587__.RAST.CDS.2310 or Paeniclostridium_sordellii_SSCC33587__.RAST.CDS.2208 or Paeniclostridium_sordellii_SSCC33587__.RAST.CDS.557

81. Indole transport via proton symport, reversible (INDOLEt2r)
   H+ [extracellular] + Indole [extracellular] ⇌ H+ [cytoplasm] + Indole [cytoplasm]

82. Inosine Transport in via Proton Symport, Reversible (INSt2)
   H+ [extracellular] + Inosine [extracellular] ⇌ H+ [cytoplasm] + Inosine [cytoplasm]
   Genes: Paeniclostridium_sordellii_SSCC33587__.RAST.CDS.1673 or Paeniclostridium_sordellii_SSCC33587__.RAST.CDS.1685

83. isethionate transport via ABC system (ISETACabc)
   ATP [cytoplasm] + H2O [cytoplasm] + Isethionic acid [extracellular] → ADP [cytoplasm] + H+ [cytoplasm] + Isethionic acid [cytoplasm] + phosphate [cytoplasm]
   Genes: unknown gene and Paeniclostridium_sordellii_SSCC33587__.RAST.CDS.2227 and Paeniclostridium_sordellii_SSCC33587__.RAST.CDS.22

84. Isobutyrate transport via proton symport (ISOBUTt2r)
   H+ [extracellular] + Isobutyrate, 2-Methylpropanoate [extracellular] ⇌ H+ [cytoplasm] + Isobutyrate, 2-Methylpropanoate [cytoplasm]

85. Isocaproate transport via proton symport (ISOCAPRt2r)
   H+ [extracellular] + Isocaproate [extracellular] ⇌ H+ [cytoplasm] + Isocaproate [cytoplasm]

86. Isovalerate transport via proton symport (ISOVALt2r)
   H+ [extracellular] + Isovalerate, 3-Methylbutanoate [extracellular] ⇌ H+ [cytoplasm] + Isovalerate, 3-Methylbutanoate [cytoplasm]

87. L-cysteate transport via ABC system (LCYSTabc)
   L-cysteate(1-) [extracellular] + ATP [cytoplasm] + H2O [cytoplasm] → L-cysteate(1-) [cytoplasm] + ADP [cytoplasm] + H+ [cytoplasm] + phosphate [cytoplasm]
   Genes: unknown gene and Paeniclostridium_sordellii_SSCC33587__.RAST.CDS.2227 and Paeniclostridium_sordellii_SSCC33587__.RAST.CDS.22

88. L-leucine reversible transport via proton symport (LEUt2r)
   H+ [extracellular] + L-leucine [extracellular] ⇌ H+ [cytoplasm] + L-leucine [cytoplasm]
   Genes: Paeniclostridium_sordellii_SSCC33587__.RAST.CDS.557 or Paeniclostridium_sordellii_SSCC33587__.RAST.CDS.2310 or Paeniclostridium_sordellii_SSCC33587__.RAST.CDS.2208 or Paeniclostridium_sordellii_SSCC33587__.RAST.CDS.1297

89. L-lysine reversible transport via proton symport (LYSt2r)
   H+ [extracellular] + L-lysine [extracellular] ⇌ H+ [cytoplasm] + L-lysine [cytoplasm]
   Genes: Paeniclostridium_sordellii_SSCC33587__.RAST.CDS.2822

90. maltose transport via PEP:Pyr PTS (MALTpts)
   Maltose [extracellular] + Phosphoenolpyruvate [cytoplasm] → Maltose 6-phosphate [cytoplasm] + Pyruvate [cytoplasm]
   Genes: (Paeniclostridium_sordellii_SSCC33587__.RAST.CDS.2883 or Paeniclostridium_sordellii_SSCC33587__.RAST.CDS.852) and unknown gene and (Paeniclostridium_sordellii_SSCC33587__.RAST.CDS.2883 or Paeniclostridium_sordellii_SSCC33587__.RAST.CDS.852) and Paeniclostridium_sordellii_SSCC33587__.RAST.CDS.2025

91. D-mannose transport via PEP:Pyr PTS (MANpts)
   D-Mannose [extracellular] + Phosphoenolpyruvate [cytoplasm] → D-Mannose 6-phosphate [cytoplasm] + Pyruvate [cytoplasm]
   Genes: Paeniclostridium_sordellii_SSCC33587__.RAST.CDS.2033 and unknown genes and Paeniclostridium_sordellii_SSCC33587__.RAST.CDS.2025

92. L-methionyl-L-alanine transport via ABC system (METALAabc)
   ATP [cytoplasm] + H2O [cytoplasm] + L-methionyl-L-alanine [extracellular] → ADP [cytoplasm] + H+ [cytoplasm] + L-methionyl-L-alanine [cytoplasm] + phosphate [cytoplasm]
   Genes: Paeniclostridium_sordellii_SSCC33587__.RAST.CDS.1367 or Paeniclostridium_sordellii_SSCC33587__.RAST.CDS.2653 or Paeniclostridium_sordellii_SSCC33587__.RAST.CDS.2655 or Paeniclostridium_sordellii_SSCC33587__.RAST.CDS.2654 or Paeniclostridium_sordellii_SSCC33587__.RAST.CDS.1366 or Paeniclostridium_sordellii_SSCC33587__.RAST.CDS.1259 or Paeniclostridium_sordellii_SSCC33587__.RAST.CDS.2658 or Paeniclostridium_sordellii_SSCC33587__.RAST.CDS.3223 or Paeniclostridium_sordellii_SSCC33587__.RAST.CDS.2659 or Paeniclostridium_sordellii_SSCC33587__.RAST.CDS.533 or Paeniclostridium_sordellii_SSCC33587__.RAST.CDS.1644 or Paeniclostridium_sordellii_SSCC33587__.RAST.CDS.538

93. L-methionine reversible transport via proton symport (METt2r)
   H+ [extracellular] + L-methionine [extracellular] ⇌ H+ [cytoplasm] + L-methionine [cytoplasm]

94. Menaquinone secretion (menaquinone 7) (MK7te)
   Menaquinone 7 [extracellular] → Menaquinone 7 [cytoplasm]

95. mannitol transport via PEP:Pyr PTS (MNLpts)
   D-Mannitol [extracellular] + Phosphoenolpyruvate [cytoplasm] → D-Mannitol 1-phosphate [cytoplasm] + Pyruvate [cytoplasm]
   Genes: unknown gene and Paeniclostridium_sordellii_SSCC33587__.RAST.CDS.2025 and unknown genes

96. manganese transport in via proton symport (MNt2)
   H+ [extracellular] + Mn2+ [extracellular] → H+ [cytoplasm] + Mn2+ [cytoplasm]

97. MOPS transport via ABC system (MOPSabc)
   ATP [cytoplasm] + H2O [cytoplasm] + 3-(n-Morpholino)Propanesulfonic Acid [extracellular] → ADP [cytoplasm] + H+ [cytoplasm] + 3-(n-Morpholino)Propanesulfonic Acid [cytoplasm] + phosphate [cytoplasm]
   Genes: Paeniclostridium_sordellii_SSCC33587__.RAST.CDS.22 and unknown gene and Paeniclostridium_sordellii_SSCC33587__.RAST.CDS.2227

98. methanesulfonate transport via ABC system (periplasm) (MSO3abc)
   ATP [cytoplasm] + H2O [cytoplasm] + methanesulfonate [extracellular] → ADP [cytoplasm] + H+ [cytoplasm] + methanesulfonate [cytoplasm] + phosphate [cytoplasm]
   Genes: Paeniclostridium_sordellii_SSCC33587__.RAST.CDS.22 and unknown gene and Paeniclostridium_sordellii_SSCC33587__.RAST.CDS.2227

99. Nicotinic acid transport by proton symport reversible (NACt2r)
   H+ [cytoplasm] + Nicotinate [cytoplasm] ⇌ H+ [extracellular] + Nicotinate [extracellular]

100. Sodium Proton Antiporter (H:Na Is 1:1) (NAt3_1)
   H+ [extracellular] + Sodium [cytoplasm] ⇌ H+ [cytoplasm] + Sodium [extracellular]
   Genes: Paeniclostridium_sordellii_SSCC33587__.RAST.CDS.1468 or (unknown gene and (Paeniclostridium_sordellii_SSCC33587__.RAST.CDS.1527 or Paeniclostridium_sordellii_SSCC33587__.RAST.CDS.786 or Paeniclostridium_sordellii_SSCC33587__.RAST.CDS.924))

101. Transport of Ammonium ion (NH4tb), EC 3.2.1.18
   Ammonium [extracellular] ⇌ Ammonium [cytoplasm]

102. O2 transport in via diffusion (O2t5i)
   O2 [extracellular] → O2 [cytoplasm]

103. phenylacetate transport in via proton symporter (PACt2r)
   H+ [extracellular] + phenylacetate [extracellular] ⇌ H+ [cytoplasm] + phenylacetate [cytoplasm]

104. Lead (Pb+2) ABC transporter (PBt)
   ATP [cytoplasm] + H2O [cytoplasm] + Lead [cytoplasm] → ADP [cytoplasm] + H+ [cytoplasm] + Lead [extracellular] + phosphate [cytoplasm]
   Genes: Paeniclostridium_sordellii_SSCC33587__.RAST.CDS.2606 or Paeniclostridium_sordellii_SSCC33587__.RAST.CDS.3130 or Paeniclostridium_sordellii_SSCC33587__.RAST.CDS.1465 or Paeniclostridium_sordellii_SSCC33587__.RAST.CDS.3276

105. L-phenylalanine reversible transport via proton symport (PHEt2r)
   H+ [extracellular] + L-phenylalanine [extracellular] ⇌ H+ [cytoplasm] + L-phenylalanine [cytoplasm]

106. Phenylpyruvate transport in via proton symport reversible (PHPYRt2r)
   H+ [extracellular] + keto-phenylpyruvate [extracellular] ⇌ H+ [cytoplasm] + keto-phenylpyruvate [cytoplasm]

107. phosphate transport via ABC system (PIabc), EC 3.6.3.27
   ATP [cytoplasm] + H2O [cytoplasm] + phosphate [extracellular] → ADP [cytoplasm] + H+ [cytoplasm] + 2 phosphate [cytoplasm]
   Genes: Paeniclostridium_sordellii_SSCC33587__.RAST.CDS.2715 and Paeniclostridium_sordellii_SSCC33587__.RAST.CDS.2714 and Paeniclostridium_sordellii_SSCC33587__.RAST.CDS.2713 and (Paeniclostridium_sordellii_SSCC33587__.RAST.CDS.2712 or Paeniclostridium_sordellii_SSCC33587__.RAST.CDS.278)

108. PIt7ir
   3 Sodium [extracellular] + phosphate [extracellular] → 3 Sodium [cytoplasm] + phosphate [cytoplasm]
   Genes: Paeniclostridium_sordellii_SSCC33587__.RAST.CDS.916 or Paeniclostridium_sordellii_SSCC33587__.RAST.CDS.2528 or Paeniclostridium_sordellii_SSCC33587__.RAST.CDS.431 or Paeniclostridium_sordellii_SSCC33587__.RAST.CDS.2701

109. Pantothenate sodium symporter (PNTOt4)
   Sodium [extracellular] + (R)-Pantothenate [extracellular] → Sodium [cytoplasm] + (R)-Pantothenate [cytoplasm]
   Genes: Paeniclostridium_sordellii_SSCC33587__.RAST.CDS.1841

110. Propionate transport via proton symport reversible (PPAt2r)
   H+ [cytoplasm] + Propionate [cytoplasm] ⇌ H+ [extracellular] + Propionate [extracellular]

111. L-proline transport via ABC system (PROabc)
   ATP [cytoplasm] + H2O [cytoplasm] + L-proline [extracellular] → ADP [cytoplasm] + H+ [cytoplasm] + phosphate [cytoplasm] + L-proline [cytoplasm]
   Genes: Paeniclostridium_sordellii_SSCC33587__.RAST.CDS.228

112. L-Proline Reversible Transport via Proton Symport (PROt2r)
   H+ [extracellular] + L-proline [extracellular] ⇌ H+ [cytoplasm] + L-proline [cytoplasm]

113. Putrescine-ABC transport (PTRCabc), EC 3.6.3.31
   ATP [cytoplasm] + H2O [cytoplasm] + Putrescine [extracellular] → ADP [cytoplasm] + H+ [cytoplasm] + phosphate [cytoplasm] + Putrescine [cytoplasm]
   Genes: (Paeniclostridium_sordellii_SSCC33587__.RAST.CDS.38 or Paeniclostridium_sordellii_SSCC33587__.RAST.CDS.1165) and Paeniclostridium_sordellii_SSCC33587__.RAST.CDS.40 and unknown gene and Paeniclostridium_sordellii_SSCC33587__.RAST.CDS.39 and unknown gene and (Paeniclostridium_sordellii_SSCC33587__.RAST.CDS.41 or Paeniclostridium_sordellii_SSCC33587__.RAST.CDS.229) and unknown gene

114. Ubiquinone-8 uptake via ABC transporter (Q8abc)
   ATP [cytoplasm] + H2O [cytoplasm] + Ubiquinone-8 [extracellular] → ADP [cytoplasm] + H+ [cytoplasm] + phosphate [cytoplasm] + Ubiquinone-8 [cytoplasm]

115. riboflavin transport in via proton symport reversible (RIBFLVt2r)
   H+ [extracellular] + Riboflavin [extracellular] ⇌ H+ [cytoplasm] + Riboflavin [cytoplasm]
   Genes: Paeniclostridium_sordellii_SSCC33587__.RAST.CDS.3040

116. salicin transport via PEP:Pyr PTS (SALCpts)
   Phosphoenolpyruvate [cytoplasm] + Salicin [extracellular] → Pyruvate [cytoplasm] + Salicin 6-phosphate [cytoplasm]
   Genes: Paeniclostridium_sordellii_SSCC33587__.RAST.CDS.2025 and unknown genes

117. D sorbitol transport via PEPPyr PTS (SBTpts)
   Phosphoenolpyruvate [cytoplasm] + D-glucitol [extracellular] → Pyruvate [cytoplasm] + D-Sorbitol 6-phosphate [cytoplasm]
   Genes: unknown genes and Paeniclostridium_sordellii_SSCC33587__.RAST.CDS.2025

118. L-serine reversible transport via proton symport (SERt2r)
   H+ [extracellular] + L-serine [extracellular] ⇌ H+ [cytoplasm] + L-serine [cytoplasm]

119. Siroheme transport via ABC system (SHEMEabc)
   ATP [cytoplasm] + H2O [cytoplasm] + Siroheme [extracellular] → ADP [cytoplasm] + H+ [cytoplasm] + phosphate [cytoplasm] + Siroheme [cytoplasm]

120. sulfate transport in via proton symport (SO4t2)
   H+ [extracellular] + sulfate [extracellular] ⇌ H+ [cytoplasm] + sulfate [cytoplasm]
   Genes: Paeniclostridium_sordellii_SSCC33587__.RAST.CDS.2426

121. spermidine transport via ABC system (SPMDabc), EC 3.6.3.31
   ATP [cytoplasm] + H2O [cytoplasm] + Spermidine [extracellular] → ADP [cytoplasm] + H+ [cytoplasm] + phosphate [cytoplasm] + Spermidine [cytoplasm]
   Genes: unknown genes and (Paeniclostridium_sordellii_SSCC33587__.RAST.CDS.229 or Paeniclostridium_sordellii_SSCC33587__.RAST.CDS.41) and unknown gene and Paeniclostridium_sordellii_SSCC33587__.RAST.CDS.39 and Paeniclostridium_sordellii_SSCC33587__.RAST.CDS.40 and (Paeniclostridium_sordellii_SSCC33587__.RAST.CDS.38 or Paeniclostridium_sordellii_SSCC33587__.RAST.CDS.1165)

122. succinate transport via proton symport (SUCCt2r)
   H+ [extracellular] + Succinate [extracellular] ⇌ H+ [cytoplasm] + Succinate [cytoplasm]

123. sucrose transport via PEP:Pyr PTS (SUCpts), EC 2.7.1.69
   Phosphoenolpyruvate [cytoplasm] + Sucrose [extracellular] → Pyruvate [cytoplasm] + Sucrose 6-phosphate [cytoplasm]
   Genes: unknown genes and Paeniclostridium_sordellii_SSCC33587__.RAST.CDS.2025

124. sulfoacetate transport via ABC system (SULFACabc)
   ATP [cytoplasm] + H2O [cytoplasm] + sulfoacetate [extracellular] → ADP [cytoplasm] + H+ [cytoplasm] + phosphate [cytoplasm] + sulfoacetate [cytoplasm]
   Genes: Paeniclostridium_sordellii_SSCC33587__.RAST.CDS.22 and unknown gene and Paeniclostridium_sordellii_SSCC33587__.RAST.CDS.2227

125. taurine transport via ABC system (TAURabc), EC 3.6.3.36
   ATP [cytoplasm] + H2O [cytoplasm] + Taurine [extracellular] → ADP [cytoplasm] + H+ [cytoplasm] + phosphate [cytoplasm] + Taurine [cytoplasm]
   Genes: unknown gene and Paeniclostridium_sordellii_SSCC33587__.RAST.CDS.2227 and Paeniclostridium_sordellii_SSCC33587__.RAST.CDS.22

126. Thymidine Transport in via Proton Symport Reversible (THMDt2r)
   H+ [extracellular] + Thymidine [extracellular] ⇌ H+ [cytoplasm] + Thymidine [cytoplasm]
   Genes: Paeniclostridium_sordellii_SSCC33587__.RAST.CDS.1685 or Paeniclostridium_sordellii_SSCC33587__.RAST.CDS.1673

127. thiamine transport via ABC system (THMabc)
   ATP [cytoplasm] + H2O [cytoplasm] + Thiamin [extracellular] → ADP [cytoplasm] + H+ [cytoplasm] + phosphate [cytoplasm] + Thiamin [cytoplasm]

128. L-threonine reversible transport via proton symport (THRt2r)
   H+ [extracellular] + L-threonine [extracellular] ⇌ H+ [cytoplasm] + L-threonine [cytoplasm]

129. trehalose transport via PEP:Pyr PTS (TREpts), EC 2.7.1.69
   Phosphoenolpyruvate [cytoplasm] + Trehalose [extracellular] → Pyruvate [cytoplasm] + alpha,alpha-Trehalose 6-phosphate [cytoplasm]
   Genes: unknown genes and Paeniclostridium_sordellii_SSCC33587__.RAST.CDS.2025

130. L-tryptophan reversible transport via proton symport (TRPt2r)
   H+ [extracellular] + L-tryptophan [extracellular] ⇌ H+ [cytoplasm] + L-tryptophan [cytoplasm]
   Genes: Paeniclostridium_sordellii_SSCC33587__.RAST.CDS.800

131. L-tyrosine reversible transport via proton symport (TYRt2r)
   H+ [extracellular] + L-tyrosine [extracellular] ⇌ H+ [cytoplasm] + L-tyrosine [cytoplasm]

132. uracil transport in via proton symport (URAt2)
   H+ [extracellular] + uracil [extracellular] → H+ [cytoplasm] + uracil [cytoplasm]
   Genes: Paeniclostridium_sordellii_SSCC33587__.RAST.CDS.2105

133. Urea Transport via Facilitate Diffusion (UREAt)
   Urea [extracellular] ⇌ Urea [cytoplasm]
   Genes: Paeniclostridium_sordellii_SSCC33587__.RAST.CDS.1451

134. Uridine Transport in via Proton Symport Reversible (URIt2r)
   H+ [extracellular] + Uridine [extracellular] ⇌ H+ [cytoplasm] + Uridine [cytoplasm]
   Genes: Paeniclostridium_sordellii_SSCC33587__.RAST.CDS.1685 or Paeniclostridium_sordellii_SSCC33587__.RAST.CDS.1673

135. L-valine reversible transport via proton symport (VALt2r)
   H+ [extracellular] + L-valine [extracellular] ⇌ H+ [cytoplasm] + L-valine [cytoplasm]
   Genes: Paeniclostridium_sordellii_SSCC33587__.RAST.CDS.1297 or Paeniclostridium_sordellii_SSCC33587__.RAST.CDS.2208 or Paeniclostridium_sordellii_SSCC33587__.RAST.CDS.2310 or Paeniclostridium_sordellii_SSCC33587__.RAST.CDS.557

136. zinc transport via ABC system (ZNabc), EC 3.6.3.5
   ATP [cytoplasm] + H2O [cytoplasm] + Zinc [extracellular] → ADP [cytoplasm] + H+ [cytoplasm] + phosphate [cytoplasm] + Zinc [cytoplasm]
   Genes: Paeniclostridium_sordellii_SSCC33587__.RAST.CDS.2785 and Paeniclostridium_sordellii_SSCC33587__.RAST.CDS.2786 and Paeniclostridium_sordellii_SSCC33587__.RAST.CDS.2787

137. Major Facilitator (Mfs) Tcdb:2.A.18.6.3 (r1144)
   L-glutamate [extracellular] + Sodium [extracellular] → L-glutamate [cytoplasm] + Sodium [cytoplasm]
   Genes: Paeniclostridium_sordellii_SSCC33587__.RAST.CDS.1709 or Paeniclostridium_sordellii_SSCC33587__.RAST.CDS.1730 or Paeniclostridium_sordellii_SSCC33587__.RAST.CDS.544 or Paeniclostridium_sordellii_SSCC33587__.RAST.CDS.1368 or Paeniclostridium_sordellii_SSCC33587__.RAST.CDS.209 or Paeniclostridium_sordellii_SSCC33587__.RAST.CDS.3180

138. Major Facilitator(MFS) TCDB:2.A.1.14.6 (r2137)
   Chloride [extracellular] ⇌ Chloride [cytoplasm]
   Genes: Paeniclostridium_sordellii_SSCC33587__.RAST.CDS.423 or Paeniclostridium_sordellii_SSCC33587__.RAST.CDS.1212

139. Copper transport via ABC system (Cuabc), EC 3.6.3.4
   ATP [cytoplasm] + Cu2+ [extracellular] + H2O [cytoplasm] → ADP [cytoplasm] + Cu2+ [cytoplasm] + H+ [cytoplasm] + phosphate [cytoplasm]
   Genes: Paeniclostridium_sordellii_SSCC33587__.RAST.CDS.3276 or Paeniclostridium_sordellii_SSCC33587__.RAST.CDS.3130 or Paeniclostridium_sordellii_SSCC33587__.RAST.CDS.1465 or Paeniclostridium_sordellii_SSCC33587__.RAST.CDS.2606

140. Copper export via ATPase (Cut1), EC 3.6.3, 3.6.3.4
   ATP [cytoplasm] + Cu2+ [cytoplasm] + H2O [cytoplasm] → ADP [cytoplasm] + Cu2+ [extracellular] + H+ [cytoplasm] + phosphate [cytoplasm]
   Genes: Paeniclostridium_sordellii_SSCC33587__.RAST.CDS.2606 or Paeniclostridium_sordellii_SSCC33587__.RAST.CDS.1465 or Paeniclostridium_sordellii_SSCC33587__.RAST.CDS.3130 or Paeniclostridium_sordellii_SSCC33587__.RAST.CDS.3276

141. H+/K+ Gastric/Non-Gastric P-ATPase And ABC ATPase (HKt), EC 3.6.3.10, 3.6.3.12
   ATP [cytoplasm] + H2O [cytoplasm] + potassium [extracellular] → ADP [cytoplasm] + H+ [extracellular] + potassium [cytoplasm] + phosphate [cytoplasm]
   Genes: Paeniclostridium_sordellii_SSCC33587__.RAST.CDS.582 or Paeniclostridium_sordellii_SSCC33587__.RAST.CDS.581 or Paeniclostridium_sordellii_SSCC33587__.RAST.CDS.583

142. potassium transport via uniport reversible (facilitated diffusion) (Kt1r)
   potassium [extracellular] ⇌ potassium [cytoplasm]

143. potassium proton antiporter irreversible (Kt3)
   H+ [extracellular] + potassium [cytoplasm] → H+ [cytoplasm] + potassium [extracellular]
   Genes: Paeniclostridium_sordellii_SSCC33587__.RAST.CDS.2913 or Paeniclostridium_sordellii_SSCC33587__.RAST.CDS.2914

144. magnesium transport via ABC system (MG2abc), EC 3.6.3.2
   ATP [cytoplasm] + H2O [cytoplasm] + magnesium [extracellular] → ADP [cytoplasm] + H+ [cytoplasm] + magnesium [cytoplasm] + phosphate [cytoplasm]

145. magnesium transport in/out via permease (no H+) (MGt5)
   magnesium [cytoplasm] ⇌ magnesium [extracellular]
   Genes: Paeniclostridium_sordellii_SSCC33587__.RAST.CDS.1503

146. D-ribose transport out via ABC system (RIBABCte)
   ATP [cytoplasm] + H2O [cytoplasm] + D-ribose [cytoplasm] → ADP [cytoplasm] + H+ [cytoplasm] + phosphate [cytoplasm] + D-ribose [extracellular]
   Genes: (Paeniclostridium_sordellii_SSCC33587__.RAST.CDS.1328 or Paeniclostridium_sordellii_SSCC33587__.RAST.CDS.1617) and Paeniclostridium_sordellii_SSCC33587__.RAST.CDS.1614 and (Paeniclostridium_sordellii_SSCC33587__.RAST.CDS.1385 or Paeniclostridium_sordellii_SSCC33587__.RAST.CDS.1615) and (Paeniclostridium_sordellii_SSCC33587__.RAST.CDS.1384 or Paeniclostridium_sordellii_SSCC33587__.RAST.CDS.1616)

147. D-ribose transport via ABC system (RIBabc), EC 3.6.3.17
   ATP [cytoplasm] + H2O [cytoplasm] + D-ribose [extracellular] → ADP [cytoplasm] + H+ [cytoplasm] + phosphate [cytoplasm] + D-ribose [cytoplasm]
   Genes: (Paeniclostridium_sordellii_SSCC33587__.RAST.CDS.1615 or Paeniclostridium_sordellii_SSCC33587__.RAST.CDS.1385) and (Paeniclostridium_sordellii_SSCC33587__.RAST.CDS.1384 or Paeniclostridium_sordellii_SSCC33587__.RAST.CDS.1616) and Paeniclostridium_sordellii_SSCC33587__.RAST.CDS.1614 and (Paeniclostridium_sordellii_SSCC33587__.RAST.CDS.1328 or Paeniclostridium_sordellii_SSCC33587__.RAST.CDS.1617)